Tricarboxylic acid cycle in Salmonella enterica subsp. enterica serovar Typhimurium str. 14028S

Class: Carbohydrate metabolism. Proteins placed by automatic annotation (unreviewed entries).

Sub-pathway: isocitrate from oxaloacetate
Step 1 of 2: citrate synthase (unknown stereospecificity) (EC 2.3.3.16); citrate (Si)-synthase (EC 2.3.3.1). Genes: gltA (STM14_0849, A0A0F6AYN0)
  oxaloacetate + acetyl-CoA + H2O = citrate + CoA + H(+) [RHEA:16845]
Step 1 of 2: citrate synthase (unknown stereospecificity) (EC 2.3.3.16); citrate (Si)-synthase (EC 2.3.3.1); 2-methylcitrate synthase (EC 2.3.3.5). Genes: prpC (STM14_0432, A0A0F6AXI0)
  oxaloacetate + acetyl-CoA + H2O = citrate + CoA + H(+) [RHEA:16845]
  propanoyl-CoA + oxaloacetate + H2O = (2S,3S)-2-methylcitrate + CoA + H(+) [RHEA:23780]
Step 2 of 2: aconitate hydratase (EC 4.2.1.3). Genes: acnA (STM14_2070, A0A0F6B200)
  citrate = D-threo-isocitrate [RHEA:10336]
Step 2 of 2: aconitate hydratase (EC 4.2.1.3); 2-methylisocitrate dehydratase (EC 4.2.1.99). Genes: acnB (STM14_0190, A0A0F6AWV4)
  citrate = D-threo-isocitrate [RHEA:10336]
  (2S,3R)-3-hydroxybutane-1,2,3-tricarboxylate = 2-methyl-cis-aconitate + H2O [RHEA:17941]

Sub-pathway: succinate from succinyl-CoA (ligase route)
Step 1 of 1: succinate--CoA ligase (ADP-forming) (EC 6.2.1.5); succinate--CoA ligase (GDP-forming) (EC 6.2.1.4). Genes: sucC (STM14_0857, A0A0F6AYN8), sucD (STM14_0858, A0A0F6AYN9)
  succinate + ATP + CoA = succinyl-CoA + ADP + phosphate [RHEA:17661]
  GTP + succinate + CoA = succinyl-CoA + GDP + phosphate [RHEA:22120]

Sub-pathway: fumarate from succinate (eukaryal route)
Step 1 of 1: succinate dehydrogenase (EC 1.3.5.1). Genes: sdhA (STM14_0853, A0A0F6AYN4)
  a quinone + succinate = fumarate + a quinol [RHEA:40523]

Sub-pathway: (S)-malate from fumarate
Step 1 of 1: fumarate hydratase (EC 4.2.1.2). Genes: fumC (STM14_1772, A0A0F6B164)
  (S)-malate = fumarate + H2O [RHEA:12460]

Not placed at a step:
Other members. Genes: sdhD (STM14_0852, A0A0F6AYN3)
